Organism: Acholeplasma brassicae. Proteins placed by automatic annotation (unreviewed entries).

Member: tRNA (guanine(46)-N(7))-methyltransferase (EC 2.1.1.33). Genes: trmB (BN85308350, U4KNK6)
  guanosine(46) in tRNA + S-adenosyl-L-methionine = N(7)-methylguanosine(46) in tRNA + S-adenosyl-L-homocysteine [RHEA:42708]

Pathway: N(7)-methylguanine-tRNA biosynthesis (trna modification) in Acholeplasma brassicae.
